One subsystem of Gut microbiome atlas model msp_1063c, a genome-scale metabolic model of Peptostreptococcus sp. MV1 (metagenomic species pangenome msp_1063c): 6 reactions.
The model file names no subsystems; reactions are grouped by the subsystem or pathway that their identifiers have in BiGG, VMH, KEGG or MetaCyc, so a group may be only a fragment of its pathway.

1. Phosphoenolpyruvate:D-erythrose-4-phosphate, EC 2.5.1.54, 4.1.2.15
   H2O + Phosphoenolpyruvate + D-Erythrose4-phosphate -> Phosphate + H+ + DAHP  (cytosol)

2. 2-Dehydro-3-deoxy-D-arabino-heptonate 7-phosphate phosphate-lyase, EC 4.2.3.4, 4.6.1.3
   DAHP -> Phosphate + H+ + 5-Dehydroquinate  (cytosol)

3. 3-Dehydroquinate hydro-lyase, EC 4.2.1.10
   5-Dehydroquinate -> H2O + 3-Dehydroshikimate  (cytosol)

4. ATP:shikimate 3-phosphotransferase, EC 2.7.1.71
   ATP + Shikimate -> ADP + 3-phosphoshikimate  (cytosol)

5. Phosphoenolpyruvate:3-phosphoshikimate, EC 2.5.1.19
   Phosphoenolpyruvate + 3-phosphoshikimate <-> Phosphate + H+ + 5-O--1-Carboxyvinyl-3-phosphoshikimate  (cytosol)

6. 5-O-(1-Carboxyvinyl)-3-phosphoshikimate phosphate-lyase, EC 4.2.3.5
   5-O--1-Carboxyvinyl-3-phosphoshikimate -> Phosphate + H+ + Chorismate  (cytosol)

Subsystem: Phenylalanine, tyrosine and tryptophan biosynthesis